GMP biosynthesis in Brevibacterium picturae

Class: Purine metabolism. Proteins placed by automatic annotation (unreviewed entries).

Sub-pathway: GMP from XMP (L-Gln route)
Step 1 of 1: GMP synthase (glutamine-hydrolyzing) (EC 6.3.5.2). Genes: guaA (SAMN04489751_2981, A0A1H1VFG4)
  XMP + L-glutamine + ATP + H2O = GMP + L-glutamate + AMP + diphosphate + 2 H(+) [RHEA:11680]
